A KEGG organism pathway
Organism: Kyrpidia tusciae (Prokaryotes > Bacteria > Bacilli > Kyrpidia)
Genes are placed on KEGG's reference pathway by orthology. The organism may not use every step.

[Reaction sequence 1 (genes listed for only part of it)]
(1) Phosphoenolpyruvate => (2R)-O-Phospho-3-sulfolactate. (2R)-O-Phospho-3-sulfolactate <=> Sulfite + Phosphoenolpyruvate (R07476, EC 4.4.1.19). Catalysed by phosphosulfolactate synthase: Btus_1783.
(2) (2R)-O-Phospho-3-sulfolactate => (2R)-3-Sulfolactate. (2R)-O-Phospho-3-sulfolactate + H2O <=> (2R)-3-Sulfolactate + Orthophosphate (R05789, EC 3.1.3.71). Catalysed by 2-phosphosulfolactate phosphatase: Btus_1176.
(3) (2R)-3-Sulfolactate => 3-Sulfopyruvate. (2R)-3-Sulfolactate + NAD+ <=> 3-Sulfopyruvate + NADH + H+ (R07136, EC 1.1.1.37). Catalysed by malate dehydrogenase: Btus_2428.
(4) 3-Sulfopyruvate => Sulfoacetaldehyde. Reaction R05774. No gene is listed for this step.
(5) Sulfoacetaldehyde => Coenzyme M. Reaction R09153. No gene is listed for this step.

[Reaction sequence 2 (genes listed for only part of it)]
(1) 3-Phospho-D-glycerate => 3-Phosphonooxypyruvate. 3-Phospho-D-glycerate + NAD+ <=> 3-Phosphonooxypyruvate + NADH + H+ (R01513, EC 1.1.1.95). Catalysed by D-3-phosphoglycerate dehydrogenase / 2-oxoglutarate reductase: Btus_0927, Btus_1805.
(2) 3-Phosphonooxypyruvate => O-Phospho-L-serine. O-Phospho-L-serine + 2-Oxoglutarate <=> 3-Phosphonooxypyruvate + L-Glutamate (R04173, EC 2.6.1.52). Catalysed by phosphoserine aminotransferase: Btus_1006.
(3) O-Phospho-L-serine => L-Serine. Reaction R00582. No gene is listed for this step.

[Reaction sequence 3 (genes listed for only part of it)]
(1) D-Ribulose 5-phosphate + Formaldehyde => D-arabino-Hex-3-ulose 6-phosphate. Reaction R05338. No gene is listed for this step.
(2) D-arabino-Hex-3-ulose 6-phosphate => D-Fructose 6-phosphate. Reaction R05339. No gene is listed for this step.
(3) D-Fructose 6-phosphate => D-Fructose 1,6-bisphosphate. ATP + D-Fructose 6-phosphate <=> ADP + D-Fructose 1,6-bisphosphate (R00756, EC 2.7.1.11). Catalysed by 6-phosphofructokinase 1: Btus_2431.
(4) D-Fructose 1,6-bisphosphate <=> D-Glyceraldehyde 3-phosphate. D-Fructose 1,6-bisphosphate <=> Glycerone phosphate + D-Glyceraldehyde 3-phosphate (R01068, EC 4.1.2.13). Catalysed by fructose-bisphosphate aldolase, class II: Btus_3269, Btus_2867.

[Further reactions]
- Glycine => L-Serine. 5,10-Methylenetetrahydrofolate + Glycine + H2O <=> Tetrahydrofolate + L-Serine (R00945, EC 2.1.2.1). Catalysed by glycine hydroxymethyltransferase: Btus_3244.
- L-Serine => Hydroxypyruvate. L-Serine + Glyoxylate <=> Hydroxypyruvate + Glycine (R00588, EC 2.6.1.45). Catalysed by alanine-glyoxylate transaminase / serine-glyoxylate transaminase / serine-pyruvate transaminase: Btus_1044.
- 2-Phospho-D-glycerate <=> Phosphoenolpyruvate. 2-Phospho-D-glycerate <=> Phosphoenolpyruvate + H2O (R00658, EC 4.2.1.11). Catalysed by enolase 1/2/3: Btus_2139.
- Oxaloacetate => (S)-Malate. (S)-Malate + NAD+ <=> Oxaloacetate + NADH + H+ (R00342, EC 1.1.1.37). Catalysed by malate dehydrogenase: Btus_2428.
- Coenzyme M 7-mercaptoheptanoylthreonine-phosphate heterodisulfide => Coenzyme B + Coenzyme M. Coenzyme B + Coenzyme M + 2 Oxidized ferredoxin <=> Coenzyme M 7-mercaptoheptanoylthreonine-phosphate heterodisulfide + 2 Reduced ferredoxin + 2 H+ (R11931, EC 1.8.7.3). Catalysed by heterodisulfide reductase subunit A2: Btus_2496; heterodisulfide reductase subunit B2: Btus_2497; heterodisulfide reductase subunit C2: Btus_2498.
- Coenzyme M 7-mercaptoheptanoylthreonine-phosphate heterodisulfide => Coenzyme B + Coenzyme M. Coenzyme B + Coenzyme M + 2 Coenzyme F420 + 2 Reduced ferredoxin + 2 H+ <=> Coenzyme M 7-mercaptoheptanoylthreonine-phosphate heterodisulfide + 2 Reduced coenzyme F420 + 2 Oxidized ferredoxin (R11928, EC 1.8.98.4). Catalysed by heterodisulfide reductase subunit A2: Btus_2496; heterodisulfide reductase subunit B2: Btus_2497; heterodisulfide reductase subunit C2: Btus_2498.
- Coenzyme M 7-mercaptoheptanoylthreonine-phosphate heterodisulfide => Coenzyme B + Coenzyme M. Coenzyme B + Coenzyme M + 2 Reduced ferredoxin + 2 H+ <=> Coenzyme M 7-mercaptoheptanoylthreonine-phosphate heterodisulfide + 2 Oxidized ferredoxin + 2 Hydrogen (R11943, EC 1.8.98.5). Catalysed by heterodisulfide reductase subunit A2: Btus_2496; heterodisulfide reductase subunit B2: Btus_2497; heterodisulfide reductase subunit C2: Btus_2498.
- Coenzyme M 7-mercaptoheptanoylthreonine-phosphate heterodisulfide => Coenzyme B + Coenzyme M. Coenzyme B + Coenzyme M + 2 Reduced ferredoxin + 2 CO2 + 2 H+ <=> Coenzyme M 7-mercaptoheptanoylthreonine-phosphate heterodisulfide + 2 Oxidized ferredoxin + 2 Formate (R11944, EC 1.8.98.6). Catalysed by heterodisulfide reductase subunit A2: Btus_2496; heterodisulfide reductase subunit B2: Btus_2497; heterodisulfide reductase subunit C2: Btus_2498.
- Acetate <=> Acetyl-CoA. ATP + Acetate + CoA <=> AMP + Diphosphate + Acetyl-CoA (R00235, EC 6.2.1.1). Catalysed by acetyl-CoA synthetase: Btus_1763, Btus_0598, Btus_0786, Btus_0631, Btus_2082.
- D-Fructose 1,6-bisphosphate => D-Fructose 6-phosphate. D-Fructose 1,6-bisphosphate + H2O <=> D-Fructose 6-phosphate + Orthophosphate (R00762, EC 3.1.3.11). Catalysed by fructose-1,6-bisphosphatase II: Btus_3263, Btus_2870.
- L-Serine => 5,10-Methylenetetrahydromethanopterin. L-Serine + 5,6,7,8-Tetrahydromethanopterin <=> 5,10-Methylenetetrahydromethanopterin + Glycine + H2O (R09099, EC 2.1.2.1). Catalysed by glycine hydroxymethyltransferase: Btus_3244.
- 2-Phospho-D-glycerate <=> 3-Phospho-D-glycerate (R01518, EC 5.4.2.11, 5.4.2.12). Catalysed by 2,3-bisphosphoglycerate-independent phosphoglycerate mutase: Btus_2140; 2,3-bisphosphoglycerate-dependent phosphoglycerate mutase: Btus_0713.
- Formate => CO2. Formate + NAD+ <=> H+ + CO2 + NADH (R00519, EC 1.17.1.9). Catalysed by formate dehydrogenase major subunit: Btus_1100.
- Methylamine => N-Methyl-L-glutamate. Methylamine + L-Glutamate <=> Ammonia + N-Methyl-L-glutamate (R01586, EC 2.1.1.21). Catalysed by methylamine---glutamate N-methyltransferase subunit C: Btus_1979, Btus_1190.

This pathway is Methane metabolism - Kyrpidia tusciae.
KEGG pathway bts00680
Class: Metabolism > Energy metabolism
